XMP biosynthesis via de novo pathway in Fontimonas thermophila

Class: Purine metabolism. Proteins placed by automatic annotation (unreviewed entries).

Sub-pathway: XMP from IMP
Step 1 of 1: IMP dehydrogenase (EC 1.1.1.205). Genes: guaB (SAMN04488120_108119, A0A1I2JRF7)
  IMP + NAD(+) + H2O = XMP + NADH + H(+) [RHEA:11708]
